Pathway: Monobactam biosynthesis - Pseudomonas monsensis
KEGG pathway pmoe00261
Organism: Pseudomonas monsensis (Prokaryotes > Bacteria > other Gammaproteobacteria > Pseudomonas)
Derived from the reference map by orthology, which does not show that the pathway is active here.
Class: Metabolism > Biosynthesis of other secondary metabolites

Monobactams are beta-lactam antibiotics containing a monocyclic beta-lactam nucleus, which is structurally different from penicillin and cephalosporin core structures with another fused ring. This diagram shows biosynthesis of nocardicin A, a naturally occurring monobactam, via the pentapeptide formed by condensation of L-4-hydroxyphenylglycine (L-pHPG), L-arginine and L-serine. Other naturally occurring monobactams are also shown but the biosynthetic pathway is not yet fully characterized. Sulfazecin and other 3-aminomonobactamic acid derivatives are derived from serine or threonine, and tabtoxinine-beta-lactam is a phytotoxin. Aztreonam, a synthetic monobactam originally isolated as SQ 26,180 from Chromobacterium violaceum, is the first clinically used monobactam.

## Reactions
L-4-Hydroxyphenylglycine + L-Arginine + L-Serine => Nocardicin G. 5 ATP + 3 L-4-Hydroxyphenylglycine + L-Arginine + L-Serine + H2O <=> 5 AMP + 5 Diphosphate + Nocardicin G + L-4-Hydroxyphenylglycyl-L-arginine (R10880). Catalysed by MbtH protein: HV782_020090.
L-Aspartate => 4-Phospho-L-aspartate. ATP + L-Aspartate <=> ADP + 4-Phospho-L-aspartate (R00480, EC 2.7.2.4). Catalysed by aspartate kinase: HV782_021855.
Sulfate => Adenylyl sulfate. ATP + Sulfate <=> Diphosphate + Adenylyl sulfate (R00529, EC 2.7.7.4). Catalysed by bifunctional enzyme CysN/CysC: cysN (HV782_005450); sulfate adenylyltransferase subunit 2: cysD (HV782_005440).
Pyruvate + L-Aspartate 4-semialdehyde => (2S,4S)-4-Hydroxy-2,3,4,5-tetrahydrodipicolinate. L-Aspartate 4-semialdehyde + Pyruvate <=> (2S,4S)-4-Hydroxy-2,3,4,5-tetrahydrodipicolinate + H2O (R10147, EC 4.3.3.7). Catalysed by 4-hydroxy-tetrahydrodipicolinate synthase: HV782_007555, dapA (HV782_007855), HV782_017110.
(2S,4S)-4-Hydroxy-2,3,4,5-tetrahydrodipicolinate => 2,3,4,5-Tetrahydrodipicolinate. 2,3,4,5-Tetrahydrodipicolinate + NAD+ + H2O <=> (2S,4S)-4-Hydroxy-2,3,4,5-tetrahydrodipicolinate + NADH + H+ (R04198, EC 1.17.1.8). Catalysed by 4-hydroxy-tetrahydrodipicolinate reductase: dapB (HV782_004850).
(2S,4S)-4-Hydroxy-2,3,4,5-tetrahydrodipicolinate => 2,3,4,5-Tetrahydrodipicolinate. 2,3,4,5-Tetrahydrodipicolinate + NADP+ + H2O <=> (2S,4S)-4-Hydroxy-2,3,4,5-tetrahydrodipicolinate + NADPH + H+ (R04199, EC 1.17.1.8). Catalysed by 4-hydroxy-tetrahydrodipicolinate reductase: dapB.
Tabtoxinine-beta-lactam => N1-Acetyl-tabtoxinine-beta-lactam. Acetyl-CoA + Tabtoxinine-beta-lactam <=> CoA + N1-Acetyl-tabtoxinine-beta-lactam (R10893, EC 2.3.1.-). Catalysed by acetyltransferase: HV782_003920.

## Other genes on the map
asd (HV782_010720): aspartate-semialdehyde dehydrogenase [K00133; EC 1.2.1.11]
